AMP biosynthesis via de novo pathway in Kluyvera georgiana ATCC 51603

Class: Purine metabolism. Proteins placed by automatic annotation (unreviewed entries).

Sub-pathway: AMP from IMP
Step 1 of 2: adenylosuccinate synthase (EC 6.3.4.4). Genes: purA (M989_03196, A0A1B7JQA3)
  IMP + L-aspartate + GTP = N(6)-(1,2-dicarboxyethyl)-AMP + GDP + phosphate + 2 H(+) [RHEA:15753]
Step 2 of 2: adenylosuccinate lyase (EC 4.3.2.2). Genes: M989_02812 (A0A1B7JVK5)
  (2S)-2-[5-amino-1-(5-phospho-beta-D-ribosyl)imidazole-4-carboxamido]succinate = 5-amino-1-(5-phospho-beta-D-ribosyl)imidazole-4-carboxamide + fumarate [RHEA:23920]
  N(6)-(1,2-dicarboxyethyl)-AMP = fumarate + AMP [RHEA:16853]
